# PLXDC1
Organism: Macaca mulatta

Ligands in cell-cell communication lists:
1. SERPINF1: listed by ConnectomeDB2025; inferred from the human pair; PMID 25535841